Organism: Sequoiadendron giganteum
Source: MapMan bin assignment (PLAZA 5.0)

Substate (1):
SEGI_19452

Subgroup 2 (2):
SEGI_29196, SEGI_37591

Subgroup 3 (2):
SEGI_37591, SEGI_29196

Substate (2):
SEGI_24077 SEGI_37445

Substate (2):
SEGI_31112, SEGI_26522

Substate (1):
SEGI_28496

Subgroup 7 (2):
SEGI_04922 SEGI_22399

Subgroup 8 (4):
SEGI_06217, SEGI_15749, SEGI_30836, SEGI_36093

Subgroup 9 (2):
SEGI_13633, SEGI_03092

Subgroup 10 (3):
SEGI_28784, SEGI_29196, SEGI_37591

MapMan bin: Protein homeostasis > ubiquitin-proteasome system > ubiquitin-fold protein conjugation > Cullin-based ubiquitylation complexes > CUL3-BTB E3 ubiquitin ligase complexes > BTB/POZ substrate adaptor activities
Identifier: 19.2.2.8.2.2
Parent bin: Protein homeostasis > ubiquitin-proteasome system > ubiquitin-fold protein conjugation > Cullin-based ubiquitylation complexes > CUL3-BTB E3 ubiquitin ligase complexes
Child terms with annotated genes: Protein homeostasis > ubiquitin-proteasome system > ubiquitin-fold protein conjugation > Cullin-based ubiquitylation complexes > CUL3-BTB E3 ubiquitin ligase complexes > BTB/POZ substrate adaptor activities > substate adaptor (NPH3) (1); Protein homeostasis > ubiquitin-proteasome system > ubiquitin-fold protein conjugation > Cullin-based ubiquitylation complexes > CUL3-BTB E3 ubiquitin ligase complexes > BTB/POZ substrate adaptor activities > substrate adaptor (DOT3) (2); Protein homeostasis > ubiquitin-proteasome system > ubiquitin-fold protein conjugation > Cullin-based ubiquitylation complexes > CUL3-BTB E3 ubiquitin ligase complexes > BTB/POZ substrate adaptor activities > substrate adaptor (SETH6) (2); Protein homeostasis > ubiquitin-proteasome system > ubiquitin-fold protein conjugation > Cullin-based ubiquitylation complexes > CUL3-BTB E3 ubiquitin ligase complexes > BTB/POZ substrate adaptor activities > substate adaptor (LRB) (2); Protein homeostasis > ubiquitin-proteasome system > ubiquitin-fold protein conjugation > Cullin-based ubiquitylation complexes > CUL3-BTB E3 ubiquitin ligase complexes > BTB/POZ substrate adaptor activities > substate adaptor (FBL) (2); Protein homeostasis > ubiquitin-proteasome system > ubiquitin-fold protein conjugation > Cullin-based ubiquitylation complexes > CUL3-BTB E3 ubiquitin ligase complexes > BTB/POZ substrate adaptor activities > substate adaptor (BT) (1); Protein homeostasis > ubiquitin-proteasome system > ubiquitin-fold protein conjugation > Cullin-based ubiquitylation complexes > CUL3-BTB E3 ubiquitin ligase complexes > BTB/POZ substrate adaptor activities > substrate adaptor (BPM) (2); Protein homeostasis > ubiquitin-proteasome system > ubiquitin-fold protein conjugation > Cullin-based ubiquitylation complexes > CUL3-BTB E3 ubiquitin ligase complexes > BTB/POZ substrate adaptor activities > substrate adaptor (AHT) (4); Protein homeostasis > ubiquitin-proteasome system > ubiquitin-fold protein conjugation > Cullin-based ubiquitylation complexes > CUL3-BTB E3 ubiquitin ligase complexes > BTB/POZ substrate adaptor activities > substrate adaptor (NPY) (2); Protein homeostasis > ubiquitin-proteasome system > ubiquitin-fold protein conjugation > Cullin-based ubiquitylation complexes > CUL3-BTB E3 ubiquitin ligase complexes > BTB/POZ substrate adaptor activities > substrate adaptor (NCL/NCH) (3)
